Butanoate metabolism in Zunongwangia profunda SM A87 SMA 87
Subsystem of EMBL GEMs Zunongwangia profunda SM A87 SMA 87, a genome-scale metabolic model of Zunongwangia profunda SM A87 SMA 87. It holds 3 reactions and 2 genes.
The model file names no subsystems; reactions are grouped by the subsystem or pathway that their identifiers have in BiGG, VMH, KEGG or MetaCyc, so a group may be only a fragment of its pathway.

reaction | equation | compartment | EC | gene rule | PMID
ACTD: Acetoin dehydrogenase | NAD+ + R Acetoin => H+ + NADH + Diacetyl | cytosol | 1.1.1.303 | WP_013071027.1 | -
ACTDa: Acetoin dehydrogenase | NADP+ + R Acetoin => H+ + NADPH + Diacetyl | cytosol | - | WP_013071027.1 | -
HCO3E: HCO3 equilibration reaction | CO2 + H2O <=> H+ + Bicarbonate | cytosol | 4.2.1.1 | WP_013069836.1 (can also be spontaneous) | -